Organism: Rhodococcus pyridinivorans. Proteins placed by automatic annotation (unreviewed entries).

Sub-pathway: FAD from FMN
Step 1 of 1: FAD synthase (EC 2.7.7.2); riboflavin kinase (EC 2.7.1.26). Genes: INP59_09595 (A0A495NC79)
  FMN + ATP + H(+) = FAD + diphosphate [RHEA:17237]
  riboflavin + ATP = FMN + ADP + H(+) [RHEA:14357]

Pathway: FAD biosynthesis (cofactor biosynthesis) in Rhodococcus pyridinivorans.
